UDP-α-D-glucose biosynthesis I

Organism: Kalanchoe laxiflora
Source: KlaxifloraCyc enzyme list, placed on PMN pathways by enzyme name (computationally predicted pathway/genome database)

Reaction steps:
1. D-glucopyranose 6-phosphate <=> α-D-glucopyranose 1-phosphate (EC 5.4.2.2; PHOSPHOGLUCMUT-RXN)
   enzyme: phosphoglucomutase, encoded by Kalax.0214s0028, Kalax.0417s0009, Kalax.0271s0026, Kalax.0388s0006, Kalax.0131s0019, Kalax.0237s0046, Kalax.0267s0033, Kalax.0028s0177, Kalax.0058s0032, Kalax.0058s0042
2. α-D-glucopyranose 1-phosphate + UTP + H+ <=> UDP-α-D-glucose + diphosphate (EC 2.7.7.64, 2.7.7.9; GLUC1PURIDYLTRANS-RXN)
   no enzyme is linked to this step in the database

Genes (10): Kalax.0214s0028, Kalax.0417s0009, Kalax.0271s0026, Kalax.0388s0006, Kalax.0131s0019, Kalax.0237s0046, Kalax.0267s0033, Kalax.0028s0177, Kalax.0058s0032, Kalax.0058s0042

Identifier: PWY-7343
Synonyms: UDP-D-glucose biosynthesis
Pathway class: UDP-sugar Biosynthesis
Part of: sucrose biosynthesis I (from photosynthesis)
Evidence in the reference record: experimental

Summary (from the reference record of this pathway):
D-glucose is an extremely abundant monosaccharide that is used as an energy source in most organisms, from bacteria to humans. In humans D-glucose is the key source of energy, through aerobic respiration, but other organisms can also metabolize glucose by anaerobic respiration and fermentation. D-Glucose is also used as a precursor for the synthesis of several important substances, such as cellulose and chitin. Many organisms store glucose as an energy and carbon reserve in the form of polymers such as starch and glycogen. In addition, D-glucose is often added onto certain proteins and lipids through glycosylation, which is often critical for their functioning. The form of D-glucose used in biosynthesis is the activated sugar-nucleotide form, and usually the UDP-derived form UDP-α-D-glucose. This common activated form of glucose participates in a variety of enzymatic reactions in the cell, including the synthesis of many polysaccharaides (such as glycogen, starch, laminarin and cellulose), disaccharides (such as sucrose and α,α-trehalose) and a very large number of β-glucosides. It is also the starting molecule for the synthesis of many modified sugars that participate in the synthesis of surface polysaccharides such as the O-antigens of Gram-negative bacteria and the S-layer of Gram-positive bacteria (see superpathway of UDP-glucose-derived O-antigen building blocks biosynthesis). UDP-α-D-glucose can be converted by the enzyme EC 5.1.3.2, UDP-glucose 4-epimerase into UDP-α-D-galactose, which is a precursor for many polysaccharides on its own. It has been suggested that UDP-D-glucose can also act as an extracellular signaling molecule [PMID 12695547].
